Ammonia assimilation cycle

Organism: Triticum turgidum
Source: Plant Reactome R-TTU-1119443; GO: ammonia assimilation cycle (GO:0019676)

Inferred computationally, by protein orthology, from the curated rice pathway; names of forms and residue numbers follow that pathway's proteins.

Part of: Inorganic nutrients metabolism

Steps, following the curated links (steps without a link are placed after those that make their inputs):

Reaction 1: Formation of L-Gln from L-Glu in plastid
Inputs: ATP + L-Glu + NH3
Outputs: ADP + L-Gln + Pi
Compartment: plastid stroma
Enzyme or catalyst: Homologues of glutamate-ammonia ligase, glutamine synthetase activity (EC 6.3.1.2)
Where:
  L-Glu = L-glutamate(1-)
  L-Gln = L-glutamine zwitterion
  Homologues of glutamate-ammonia ligase = any of TRITD2Av1G270980, TRITD2Bv1G234170
Leads to: step 2, step 3

Reaction 2: Conversion of L-Gln to L-Glu catalyzed by NADH-GOGAT
Inputs: NADH + H+ + 2OG + L-Gln
Outputs: NAD+ + L-Glu
Compartment: plastid stroma
Enzyme or catalyst: Homologues of glutamate synthase (NADH) [chloroplast stroma], glutamate synthase (NADH) activity (EC 1.4.1.14)
Where:
  2OG = 2-oxoglutarate(2-)
  Homologues of glutamate synthase (NADH) = any of TRITD3Bv1G157650, TRITD3Av1G177110

Reaction 3: Conversion of L-Gln to L-Glu catalyzed by Fd-GOGAT
Inputs: 2OG + a reduced ferredoxin + L-Gln
Outputs: an oxidized ferredoxin + L-Glu
Compartment: plastid stroma
Enzyme or catalyst: Homologues of glutamate synthase (ferredoxin) [chloroplast stroma], glutamate synthase (ferredoxin) activity (EC 1.4.7.1)
Where:
  Homologues of glutamate synthase (ferredoxin) = any of TRITD2Bv1G047890, TRITD2Av1G036960

Reaction 4: Formation of L-Gln from L-Glu in cytosol
Inputs: NH3 + ATP + L-Glu
Outputs: ADP + L-Gln + Pi
Compartment: cytosol
Enzyme or catalyst: Homologues of glutamate-ammonia ligase, glutamine synthetase activity (EC 6.3.1.2)
Leads on, in another pathway, to: L-glutamine+2-oxaloglutarate+ 2 reduced ferredoxins->2 L-glutamate+2 oxidized ferredoxins (in Glutamate biosynthesis V); glutamate synthesis (NADH dependent) plastidic (in Glutamate biosynthesis IV)

Participating genes (8): TRITD2Av1G036960, TRITD2Av1G270980, TRITD2Bv1G047890, TRITD2Bv1G234170, TRITD3Av1G177110, TRITD3Bv1G157650, TRITD4Av1G192600, TRITD4Bv1G013920